Dimethylallyl diphosphate biosynthesis in Coprococcus hominis (ex Arizal et al. 2022)

Class: Isoprenoid biosynthesis. Proteins placed by automatic annotation (unreviewed entries).

Sub-pathway: dimethylallyl diphosphate from (2E)-4-hydroxy-3-methylbutenyl diphosphate
Step 1 of 1: 4-hydroxy-3-methylbut-2-enyl diphosphate reductase (EC 1.17.7.4). Genes: ispH (H9Q76_06205, A0A7G9FQN0)
  isopentenyl diphosphate + 2 oxidized [2Fe-2S]-[ferredoxin] + H2O = (2E)-4-hydroxy-3-methylbut-2-enyl diphosphate + 2 reduced [2Fe-2S]-[ferredoxin] + 2 H(+) [RHEA:24488]
  dimethylallyl diphosphate + 2 oxidized [2Fe-2S]-[ferredoxin] + H2O = (2E)-4-hydroxy-3-methylbut-2-enyl diphosphate + 2 reduced [2Fe-2S]-[ferredoxin] + 2 H(+) [RHEA:24825]
